EMBL GEMs Jeotgalicoccus saudimassiliensis 13MG44 air: Alternate Carbon Metabolism
Organism: Jeotgalicoccus saudimassiliensis 13MG44 air
64 reactions and 37 genes.
The model file names no subsystems; reactions are grouped by the subsystem or pathway that their identifiers have in BiGG, VMH, KEGG or MetaCyc, so a group may be only a fragment of its pathway.

reaction | equation | compartment | EC | gene rule | PMID
3HCINNMH: 3-hydroxycinnamate hydroxylase | 3-hydroxycinnamic acid + H+ + NADH + O2 → 2,3-dihydroxicinnamic acid + H2O + NAD+ | cytosol | 1.14.13.127 | - | -
DHCINDO: 2,3-dihydroxycinnamate 1,2-dioxygenase | 2,3-dihydroxicinnamic acid + O2 → H+ + 2-hydroxy-6-ketononatrienedioate | cytosol | 1.13.11.16 | - | -
HKNTDH: 2-hydroxy-6-ketononotrienedioate hydrolase | H2O + 2-hydroxy-6-ketononatrienedioate → Fumarate + H+ + 2-Oxopent-4-enoate | cytosol | 3.7.1.14 | - | -
OP4ENH: 2-oxopent-4-enoate hydratase | H2O + 2-Oxopent-4-enoate → 4-Hydroxy-2-oxopentanoate | cytosol | 4.2.1.80 | WP_035810742.1 | -
ADNUC: Adenosine hydrolase | Adenosine + H2O → Adenine + D-Ribose | cytosol | 3.2.2.8 | WP_035811014.1 | -
RBK: Ribokinase | ATP + D-Ribose → ADP + H+ + Alpha-D-Ribose 5-phosphate | cytosol | 2.7.1.15 | WP_035809568.1 or WP_035811018.1 | -
PPM: Phosphopentomutase | Alpha-D-Ribose 1-phosphate ⇌ Alpha-D-Ribose 5-phosphate | cytosol | 5.4.2, 5.4.2.2, 5.4.2.7 | WP_035808743.1 | -
R5PP: Ribose 5-phosphate phosphatase | H2O + Alpha-D-Ribose 5-phosphate → Phosphate + D-Ribose | cytosol | - | WP_035807665.1 or WP_035809607.1 | -
ALCD1: Alcohol dehydrogenase (methanol) | Methanol + NAD+ ⇌ Formaldehyde + H+ + NADH | cytosol | 1.1.1.244 | WP_035810940.1 | -
ALCD19: Alcohol dehydrogenase (glycerol) | D-Glyceraldehyde + H+ + NADH ⇌ Glycerol + NAD+ | cytosol | 1.1.1.72 | WP_035811287.1 | -
GLYK: Glycerol kinase | ATP + Glycerol → ADP + Glycerol 3-phosphate + H+ | cytosol | 2.7.1.30 | WP_035807678.1 | -
G3PD2: Glycerol-3-phosphate dehydrogenase (NADP) | Glycerol 3-phosphate + NADP+ ⇌ Dihydroxyacetone phosphate + H+ + NADPH | cytosol | 1.1.1.94 | WP_035808790.1 | -
TGBPA: Tagatose-bisphosphate aldolase | D-Tagatose 1,6-biphosphate ⇌ Dihydroxyacetone phosphate + Glyceraldehyde 3-phosphate | cytosol | 4.1.2.40 | - | -
G3PT: Glycerol-3-phosphatase | Glycerol 3-phosphate + H2O → Glycerol + Phosphate | cytosol | 3.1.3.21 | WP_035807665.1 or WP_035809607.1 | -
ALCD4: Alcohol dehydrogenase (butanol) | NAD+ + Butanol ⇌ Butanal + H+ + NADH | cytosol | 1.1.1, 1.1.1.- | WP_035811287.1 | -
BUTAFDOR: Butyraldehyde:ferredoxin oxidoreductase | Butanal + H2O + Ferredoxin (oxidized form 4:2) ⇌ Butyrate (n-C4:0) + 3 H+ + Ferredoxin (reduced form 4:2) | cytosol | - | - | -
POR3b: Pyruvate synthase | 2-Oxobutanoate + CoA + Ferredoxin (oxidized form 4:2) ⇌ CO2 + H+ + Propanoyl-CoA + Ferredoxin (reduced form 4:2) | cytosol | - | - | -
VOR1b: 4-methyl-2-oxopentaoate dehydrogenase (ferredoxin) | 4-Methyl-2-oxopentanoate + CoA + Ferredoxin (oxidized form 4:2) ⇌ CO2 + H+ + Isovaleryl-CoA + Ferredoxin (reduced form 4:2) | cytosol | - | - | -
VOR2b: 3-methyl-2-oxobutanoate dehydrogenase (ferredoxin) | 3-Methyl-2-oxobutanoate + CoA + Ferredoxin (oxidized form 4:2) ⇌ CO2 + H+ + Isobutyryl-CoA + Ferredoxin (reduced form 4:2) | cytosol | - | - | -
VOR3b: 3-methyl-2-oxopentanoate dehydrogenase (ferredoxin) | (S)-3-Methyl-2-oxopentanoate + CoA + Ferredoxin (oxidized form 4:2) ⇌ CO2 + H+ + 2-Methylbutanoyl-CoA + Ferredoxin (reduced form 4:2) | cytosol | - | - | -
MCITS: 2-methylcitrate synthase | H2O + Oxaloacetate + Propanoyl-CoA → 2-Methylcitrate + CoA + H+ | cytosol | 2.3.3.5 | - | -
PTA2: Phosphate acetyltransferase | Phosphate + Propanoyl-CoA → CoA + Propanoyl phosphate | cytosol | 2.3.1.8 | WP_035810586.1 | -
PPAKr: Propionate kinase | ADP + Propanoyl phosphate ⇌ ATP + Propionate (n-C3:0) | cytosol | 2.7.2.15 | WP_035811575.1 | -
ALDD3y: Aldehyde dehydrogenase (propanal, NADP) | H2O + NADP+ + Propanal → 2 H+ + NADPH + Propionate (n-C3:0) | cytosol | - | WP_035809954.1 | -
ALLTAMH: Allantoate amidohydrolase | Allantoate + 2 H+ + 2 H2O → CO2 + 2 Ammonium + (-)-Ureidoglycolate | cytosol | 3.5.3.9 | WP_035808327.1 or WP_035809940.1 | -
AMANK: N-acetyl-D-mannosamine kinase | N-Acetyl-D-mannosamine + ATP → N-Acetyl-D-mannosamine 6-phosphate + ADP + H+ | cytosol | 2.7.1.60 | WP_035807512.1 | -
AMANAPEr: N-acetylmannosamine 6-phosphate epimerase | N-Acetyl-D-mannosamine 6-phosphate ⇌ N-Acetyl-D-glucosamine 6-phosphate | cytosol | 5.1.3.9 | - | -
ARABDI: L-fucose isomerase | D Arabinose ⇌ D-Ribulose | cytosol | 5.3.1.3 | WP_035808217.1 | -
CYTDH: Cytidine hydrolase | Cytidine + H2O → Cytosine + D-Ribose | cytosol | 3.2.2.8 | WP_035811012.1 or WP_035811014.1 | -
DRBK: Deoxyribokinase | ATP + Deoxyribose → 2-Deoxy-D-ribose 5-phosphate + ADP + H+ | cytosol | 2.7.1.15 | WP_035811018.1 | -
DRPA: Deoxyribose-phosphate aldolase | 2-Deoxy-D-ribose 5-phosphate → Acetaldehyde + Glyceraldehyde 3-phosphate | cytosol | 4.1.2.4 | WP_035808584.1 | -
ALDD2x: Aldehyde dehydrogenase (acetaldehyde, NAD) | Acetaldehyde + H2O + NAD+ → Acetate + 2 H+ + NADH | cytosol | 1.2.1.5 | WP_035809846.1 or WP_035809954.1 | -
ALDD2y: Aldehyde dehydrogenase (acetaldehyde, NADP) | Acetaldehyde + H2O + NADP+ → Acetate + 2 H+ + NADPH | cytosol | 1.2.1.5 | WP_035809954.1 | -
PPM2: Phosphopentomutase 2 (deoxyribose) | 2-Deoxy-D-ribose 1-phosphate ⇌ 2-Deoxy-D-ribose 5-phosphate | cytosol | 5.4.2.7 | WP_035808743.1 | -
FFSD: Beta-fructofuranosidase | H2O + Sucrose 6-phosphate → D-Fructose + D-Glucose 6-phosphate | cytosol | 3.2.1.26 | WP_035810968.1 | -
XYLI2: Xylose isomerase | D-Glucose ⇌ D-Fructose | cytosol | 5.3.1.5 | WP_035807597.1 | -
PGMT: Phosphoglucomutase | D-Glucose 1-phosphate ⇌ D-Glucose 6-phosphate | cytosol | 5.4.2.5 | WP_035807253.1 | -
TRE6PS: Alpha,alpha-trehalose-phosphate synthase (UDP-forming) | D-Glucose 6-phosphate + UDPglucose → H+ + Alpha,alpha'-Trehalose 6-phosphate + UDP | cytosol | 2.4.1.15 | - | -
TRE6PH: Trehalose-6-phosphate hydrolase | H2O + Alpha,alpha'-Trehalose 6-phosphate → D-Glucose 6-phosphate + D-Glucose | cytosol | 3.2.1.93 | WP_052108721.1 | -
G6PDA: Glucosamine-6-phosphate deaminase | D-Glucosamine 6-phosphate + H2O → D-Fructose 6-phosphate + Ammonium | cytosol | 3.5.99.6 | WP_035811188.1 | -
F6PP: D-fructose 6-phosphate phosphatase | D-Fructose 6-phosphate + H2O → D-Fructose + Phosphate | cytosol | - | WP_035807665.1 or WP_035809607.1 | -
GLTPD: Galactitol-1-phosphate dehydrogenase | Galactitol 1-phosphate + NAD+ ⇌ H+ + NADH + D-Tagatose 6-phosphate | cytosol | 1.1.1.251, 1.1.1. | - | -
PFK_2: Phosphofructokinase | ATP + D-Tagatose 6-phosphate → ADP + H+ + D-Tagatose 1,6-biphosphate | cytosol | 2.7.1.56 | WP_035809194.1 | -
HPYRRx: Hydroxypyruvate reductase (NADH) | H+ + Hydroxypyruvate + NADH → (R)-Glycerate + NAD+ | cytosol | 1.1.1.81 | WP_035810114.1 | -
LCADi: Lactaldehyde dehydrogenase | H2O + L-Lactaldehyde + NAD+ → 2 H+ + L-Lactate + NADH | cytosol | 1.2.1.22 | WP_035809954.1 | -
LCARS: Lacaldehyde reductase (S-propane-1,2-diol forming) | H+ + L-Lactaldehyde + NADH ⇌ (S)-Propane-1,2-diol + NAD+ | cytosol | 1.1.1.77 | WP_035809846.1 or WP_035811219.1 | -
MALDDH: Malate decarboxylating oxidoreductase (decarboxylating) | D-Malate + NAD+ → CO2 + NADH + Pyruvate | cytosol | 1.1.1.83 | WP_035810979.1 | -
MCITL2: Methylisocitrate lyase | Methylisocitrate ⇌ Pyruvate + Succinate | cytosol | 4.1.3.30 | WP_035810041.1 | -
MLTG5: Maltodextrin glucosidase (maltoheptaose) | H2O + Maltoheptaose → D-Glucose + Maltohexaose | cytosol | 3.2.1.20 | WP_052108721.1 | -
MLTG4: Maltodextrin glucosidase (maltohexaose) | H2O + Maltohexaose → D-Glucose + Maltopentaose | cytosol | 3.2.1.20 | WP_052108721.1 | -
MLTG3: Maltodextrin glucosidase (maltopentaose) | H2O + Maltopentaose → D-Glucose + Maltotetraose | cytosol | 3.2.1.74 | WP_052108721.1 | -
MLTG2: Maltodextrin glucosidase (maltotetraose) | H2O + Maltotetraose → D-Glucose + Maltotriose | cytosol | - | WP_052108721.1 | -
MLTG1: Maltodextrin glucosidase (maltotriose) | H2O + Maltotriose → D-Glucose + Maltose | cytosol | 3.2.1.20 | WP_052108721.1 | -
MLTP1: Maltodextrin phosphorylase (maltopentaose) | Maltopentaose + Phosphate ⇌ D-Glucose 1-phosphate + Maltotetraose | cytosol | 2.4.1.1 | - | -
MLTP2: Maltodextrin phosphorylase (maltohexaose) | Maltohexaose + Phosphate ⇌ D-Glucose 1-phosphate + Maltopentaose | cytosol | 2.4.1.1 | - | -
MLTP3: Maltodextrin phosphorylase (maltoheptaose) | Maltoheptaose + Phosphate ⇌ D-Glucose 1-phosphate + Maltohexaose | cytosol | 2.4.1.1 | - | -
PGLYCP: Phosphoglycolate phosphatase | 2-Phosphoglycolate + H2O → Glycolate + Phosphate | cytosol | 3.1.3.18 | WP_035810538.1 | -
SUCR: Sucrose hydrolyzing enzyme | H2O + Sucrose → D-Fructose + D-Glucose | cytosol | 3.2.1.48 | WP_035810968.1 or WP_052108721.1 | -
UDPG4E: UDPglucose 4-epimerase | UDPglucose ⇌ UDPgalactose | cytosol | 5.1.3.2 | WP_035809034.1 or WP_035809044.1 or WP_035810536.1 | -
URIH: Uridine hydrolase | H2O + Uridine → D-Ribose + Uracil | cytosol | 3.2.2.3 | WP_035811012.1 or WP_035811014.1 | -
XYLI1: Xylose isomerase | D-Xylose ⇌ D-Xylulose | cytosol | 5.3.1.5 | WP_035807597.1 | -
XYLK: Xylulokinase | ATP + D-Xylulose → ADP + H+ + D-Xylulose 5-phosphate | cytosol | 2.7.1.17 | WP_035807599.1 | -
HEX4: Hexokinase (D-mannose:ATP) | ATP + D-Mannose → ADP + H+ + D-Mannose 6-phosphate | cytosol | 2.7.1.7 | - | -
MN6PP: Mannose 6-phosphate phosphatase | H2O + D-Mannose 6-phosphate → D-Mannose + Phosphate | cytosol | - | WP_035807615.1 or WP_035807665.1 or WP_035809607.1 | -

Genes: WP_035811014.1, WP_035810940.1, WP_035811287.1, WP_035809846.1, WP_035809954.1, WP_035808327.1, WP_035809940.1, WP_035807512.1, WP_035808217.1, WP_035811012.1, WP_035811018.1, WP_035808584.1, WP_035807665.1, WP_035809607.1, WP_035810968.1, WP_035808790.1, WP_035811188.1, WP_035807678.1, WP_035810114.1, WP_035811219.1, WP_035810979.1, WP_035810041.1, WP_052108721.1, WP_035807615.1, WP_035810742.1, WP_035809194.1, WP_035810538.1, WP_035807253.1, WP_035811575.1, WP_035808743.1, WP_035810586.1, WP_035809568.1, WP_035809034.1, WP_035809044.1, WP_035810536.1, WP_035807597.1, WP_035807599.1